Transport, Outer Membrane in Rhodospira trueperi ATCC 700224
Subsystem of EMBL GEMs Rhodospira trueperi ATCC 700224, a genome-scale metabolic model of Rhodospira trueperi ATCC 700224. It holds 23 reactions and 7 genes.
The model file names no subsystems; reactions are grouped by the subsystem or pathway that their identifiers have in BiGG, VMH, KEGG or MetaCyc, so a group may be only a fragment of its pathway.

- 3,4-Dihydroxybenzoate [extracellular space] <-> 3,4-Dihydroxybenzoate [periplasm]. 3,4DHBZt2, no gene assigned.
- 4-Hydroxybenzoate [extracellular space] <-> 4-Hydroxybenzoate [periplasm]. 4-Hydroxybenzoate transport (extracellular), encoded by WP_092780809.1 or WP_092786353.1.
- Butanol [extracellular space] <-> Butanol [periplasm]. Butanol transport via diffusion (extracellular to periplasm), encoded by WP_092780809.1 or WP_092786353.1.
- Benzoate [extracellular space] <-> Benzoate [periplasm]. Benzoate transport via diffusion (extracellular to periplasm), encoded by WP_092780809.1 or WP_092786353.1.
- Chromate [extracellular space] <-> Chromate [periplasm]. Cromate transport via diffusion (extracellular to periplasm), encoded by WP_092780809.1 or WP_092786353.1.
- Dodecanoate (n-C12:0) [extracellular space] -> Dodecanoate (n-C12:0) [periplasm]. Fatty acid (dodecanoate) transport via facilitated irreversible diffusion (extracellular to periplasm), encoded by WP_092787345.1.
- Fe-enterobactin [extracellular space] + H+ [periplasm] -> H+ [cytosol] + Fe-enterobactin [periplasm]. Fe-enterobactin transport via ton system (extracellular), no gene assigned.
- Guanine [extracellular space] <-> Guanine [periplasm]. Guanine transport via diffusion (extracellular to periplasm), encoded by WP_092780809.1 or WP_092786353.1.
- Hexadecanoate (n-C16:0) [extracellular space] -> Hexadecanoate (n-C16:0) [periplasm]. Hexadecanoate transport via facilitated irreversible diffusion (extracellular to periplasm), encoded by WP_092787345.1.
- Hexadecenoate (n-C16:1) [extracellular space] -> Hexadecenoate (n-C16:1) [periplasm]. Hexadecenoate transport via facilitated irreversible diffusion (extracellular to periplasm), encoded by WP_092787345.1.
- 4-Hydroxyphenylacetate [extracellular space] <-> 4-Hydroxyphenylacetate [periplasm]. 4-hydroxyphenylacetate transport via diffusion (extracellular to periplasm), encoded by WP_092785202.1.
- KDO(2)-lipid IV(A) [periplasm] -> KDO(2)-lipid IV(A) [extracellular space]. KDO(2)-lipid IV A transport via vector (periplasm to extracellular), no gene assigned.
- Octadecanoate (n-C18:0) [extracellular space] -> Octadecanoate (n-C18:0) [periplasm]. Octadecanoate transport via facilitated irreversible diffusion (extracellular to periplasm), encoded by WP_092787345.1.
- Octadecenoate (n-C18:1) [extracellular space] -> Octadecenoate (n-C18:1) [periplasm]. Octadecenoate (n-C18:1) transport via facilitated irreversible diffusion (extracellular to periplasm), encoded by WP_092787345.1.
- Protoheme [periplasm] -> Protoheme [extracellular space]. Protoheme transport irreversible out via diffusion (periplasm to extracellular), no gene assigned.
- H+ [periplasm] + Salmochelin-S4-Fe-III [extracellular space] -> H+ [cytosol] + Salmochelin-S4-Fe-III [periplasm]. Salmochelin S4 Fe III transport via ton system extracellular, no gene assigned.
- Toluene [extracellular space] <-> Toluene [periplasm]. Toluene  outer membrane porin transport, encoded by WP_092780809.1 or WP_092786353.1.
- Tetradecanoate (n-C14:0) [extracellular space] -> Tetradecanoate (n-C14:0) [periplasm]. Tetradecanoate transport via facilitated irreversible diffusion (extracellular to periplasm), encoded by WP_092787345.1.
- Tetradecenoate (n-C14:1) [extracellular space] -> Tetradecenoate (n-C14:1) [periplasm]. Tetradecenoate transport via facilitated irreversible diffusion (extracellular to periplasm), encoded by WP_092787345.1.
- Novobiocin [extracellular space] <-> Novobiocin [periplasm]. Novobiocin transport via diffusion (extracellular to periplasm), spontaneous (no gene).
- H+ [periplasm] + Novobiocin [periplasm] -> H+ [cytosol] + Novobiocin [extracellular space]. Novobiocin transport via TolC system, encoded by WP_092781114.1 and WP_092782809.1 and WP_092782812.1.
- Rifampin [extracellular space] <-> Rifampin [periplasm]. Rifampin transport via diffusion (extracellular to periplasm), spontaneous (no gene).
- H+ [periplasm] + Rifampin [periplasm] -> H+ [cytosol] + Rifampin [extracellular space]. Rifampin transport via TolC system, encoded by WP_092781114.1 and WP_092782809.1 and WP_092782812.1.